Organism: Flavobacterium tibetense. Proteins placed by automatic annotation (unreviewed entries).

Sub-pathway: 1-deoxy-D-xylulose 5-phosphate from D-glyceraldehyde 3-phosphate and pyruvate
Step 1 of 1: 1-deoxy-D-xylulose-5-phosphate synthase (EC 2.2.1.7). Genes: dxs (DPN68_11965, A0A365NZJ3)
  D-glyceraldehyde 3-phosphate + pyruvate + H(+) = 1-deoxy-D-xylulose 5-phosphate + CO2 [RHEA:12605]

Pathway: 1-deoxy-D-xylulose 5-phosphate biosynthesis (metabolic intermediate biosynthesis) in Flavobacterium tibetense.
